Organism: Paraliobacillus ryukyuensis. Proteins placed by automatic annotation (unreviewed entries).

Member: glycerol-3-phosphate dehydrogenase [NAD(P)(+)] (EC 1.1.1.94); glycerol-3-phosphate dehydrogenase (NAD(+)) (EC 1.1.1.8). Genes: gpsA (DES48_101262, A0A366EJC7)
  sn-glycerol 3-phosphate + NAD(+) = dihydroxyacetone phosphate + NADH + H(+) [RHEA:11092]
  sn-glycerol 3-phosphate + NADP(+) = dihydroxyacetone phosphate + NADPH + H(+) [RHEA:11096]
Member: heptaprenylglyceryl phosphate synthase (EC 2.5.1.n9). Genes: pcrB (DES48_11110, A0A366DTT5)
  sn-glycerol 1-phosphate + all-trans-heptaprenyl diphosphate = 3-heptaprenyl-sn-glycero-1-phosphate + diphosphate [RHEA:33495]

Pathway: glycerophospholipid metabolism (membrane lipid metabolism) in Paraliobacillus ryukyuensis.
